Transport in Geodermatophilus africanus DSM 45422
Subsystem of EMBL GEMs Geodermatophilus africanus DSM 45422, a genome-scale metabolic model of Geodermatophilus africanus DSM 45422. It holds 68 reactions and 54 genes.
The model file names no subsystems; reactions are grouped by the subsystem or pathway that their identifiers have in BiGG, VMH, KEGG or MetaCyc, so a group may be only a fragment of its pathway.

1. 2  hydroxymethyl phenol transport inout via proton symport (2HXMPt6)
   H+ [extracellular space] + 2 Hydroxymethyl phenol [extracellular space] ⇌ H+ [cytosol] + 2 Hydroxymethyl phenol [cytosol]

2. 2 Phosphoglycolate transport inout via proton symport (2PGLYCt6)
   H+ [extracellular space] + 2-Phosphoglycolate [extracellular space] ⇌ 2-Phosphoglycolate [cytosol] + H+ [cytosol]

3. 5 Methylthio D ribose transport inout via proton symport (5MTRt2)
   5-Methylthio-D-ribose [extracellular space] + H+ [extracellular space] ⇌ 5-Methylthio-D-ribose [cytosol] + H+ [cytosol]

4. L arabinitol transport via passive diffusion (ABTt_1)
   L Arabinitol [extracellular space] ⇌ L Arabinitol [cytosol]

5. ACYSBMNt
   Acetyl-cystine-bimane [cytosol] ⇌ Acetyl-cystine-bimane [extracellular space]

6. Arbutin transport via PEPPyr PTS (ARBTpts)
   Phosphoenolpyruvate [cytosol] + Arbutin [extracellular space] → Arbutin 6-phosphate [cytosol] + Pyruvate [cytosol]

7. Beta Alanine transport in via proton symport (BALAt2r)
   Beta-Alanine [extracellular space] + H+ [extracellular space] → Beta-Alanine [cytosol] + H+ [cytosol]
   Genes: WP_091162031.1

8. BMNt
   Bimane [cytosol] ⇌ Bimane [extracellular space]

9. Choline transport via ABC system (CHLabc)
   ATP [cytosol] + H2O [cytosol] + Choline [extracellular space] → ADP [cytosol] + Choline [cytosol] + H+ [cytosol] + Phosphate [cytosol]
   Genes: WP_091154128.1 and WP_091154848.1 and WP_091154852.1 and WP_091160321.1

10. Chloride transport via proton antiport (2:1) (periplasm) (CLt3r_2)
   H+ [cytosol] + 2 Chloride [extracellular space] ⇌ 2 Chloride [cytosol] + H+ [extracellular space]

11. Cobalt (Co+2) transport via diffusion (extracellular to cytoplasm) (COBALTt5)
   Co2+ [cytosol] ⇌ Co2+ [extracellular space]
   Genes: WP_091153630.1

12. Cytosine transport in via proton symport (CSNt2)
   Cytosine [extracellular space] + H+ [extracellular space] → Cytosine [cytosol] + H+ [cytosol]
   Genes: WP_091158206.1 or WP_091159973.1

13. Dodecanoate transport via proton symport (DDCAt2pp)
   Dodecanoate (n-C12:0) [periplasm] + H+ [periplasm] → Dodecanoate (n-C12:0) [cytosol] + H+ [cytosol]
   Genes: WP_091158970.1

14. Dextrin transport in via proton symport (DEXTRINt2)
   H+ [extracellular space] + Dextrin [extracellular space] → H+ [cytosol] + Dextrin [cytosol]

15. Dihydroxyacetone transport via facilitated diffusion (DHAt)
   Dihydroxyacetone [extracellular space] ⇌ Dihydroxyacetone [cytosol]

16. Ethanolamine transport inout via proton symport (ETHAt6)
   Ethanolamine [extracellular space] + H+ [extracellular space] → Ethanolamine [cytosol] + H+ [cytosol]
   Genes: WP_091152245.1

17. Iron (II) transport via ABC system (FE2abc)
   ATP [cytosol] + H2O [cytosol] + Fe2+ [extracellular space] → ADP [cytosol] + Fe2+ [cytosol] + H+ [cytosol] + Phosphate [cytosol]
   Genes: WP_091160494.1

18. Formate transport in via proton symport (FORt2)
   Formate [extracellular space] + H+ [extracellular space] → Formate [cytosol] + H+ [cytosol]
   Genes: WP_091160031.1

19. D-fructose transport via PEP:Pyr PTS (FRUpts)
   Phosphoenolpyruvate [cytosol] + D-Fructose [extracellular space] → D-Fructose 1-phosphate [cytosol] + Pyruvate [cytosol]
   Genes: WP_091157541.1

20. Fumarate reversible transport via symport (FUMt2r)
   Fumarate [extracellular space] + H+ [extracellular space] ⇌ Fumarate [cytosol] + H+ [cytosol]
   Genes: WP_091150655.1

21. D-glucose transport via ABC system (GLCabc), EC 3.6.3.17
   ATP [cytosol] + H2O [cytosol] + D-Glucose [extracellular space] → ADP [cytosol] + D-Glucose [cytosol] + H+ [cytosol] + Phosphate [cytosol]
   Genes: WP_091151266.1 and WP_091151268.1 and WP_091151270.1

22. D gluconate transport via proton symport (GLCNt2ir)
   H+ [extracellular space] + D Gluconate [extracellular space] → H+ [cytosol] + D Gluconate [cytosol]
   Genes: WP_091150853.1

23. D-gluconate transport via proton symport, reversible (GLCNt2r)
   D-Gluconate [extracellular space] + H+ [extracellular space] ⇌ D-Gluconate [cytosol] + H+ [cytosol]
   Genes: WP_091150853.1

24. D-glucuronate transport via proton symport, reversible (GLCURt2r)
   D-Glucuronate [extracellular space] + H+ [extracellular space] ⇌ D-Glucuronate [cytosol] + H+ [cytosol]

25. L-glutamine transport via ABC system (GLNabc), EC 3.6.3.21
   ATP [cytosol] + H2O [cytosol] + L-Glutamine [extracellular space] → ADP [cytosol] + L-Glutamine [cytosol] + H+ [cytosol] + Phosphate [cytosol]
   Genes: WP_091151300.1 and WP_091151302.1 and WP_091151304.1 and WP_091151307.1

26. Glycine betaine transport via ABC system (GLYBabc)
   ATP [cytosol] + H2O [cytosol] + Glycine betaine [extracellular space] → ADP [cytosol] + Glycine betaine [cytosol] + H+ [cytosol] + Phosphate [cytosol]
   Genes: WP_091154128.1 and WP_091154848.1 and WP_091154852.1 and WP_091160321.1

27. Glycine betaine transport via proton symport, reversible (GLYBt2r)
   Glycine betaine [extracellular space] + H+ [extracellular space] ⇌ Glycine betaine [cytosol] + H+ [cytosol]
   Genes: WP_091157369.1 or WP_091161881.1

28. Glycerol transport via uniport (facilitated diffusion) (GLYCt1)
   Glycerol [extracellular space] → Glycerol [cytosol]
   Genes: WP_091160675.1

29. Hexanesulfonate transport via ABC system (HEXSabc)
   ATP [cytosol] + H2O [cytosol] + Hexanesulfonate [extracellular space] → ADP [cytosol] + H+ [cytosol] + Phosphate [cytosol] + Hexanesulfonate [cytosol]

30. L histidine reversible transport via proton symport (HISt2r)
   H+ [extracellular space] + L-Histidine [extracellular space] ⇌ H+ [cytosol] + L-Histidine [cytosol]
   Genes: WP_091158230.1 or WP_091158329.1

31. Hydroquinone transport inout via proton symport (HQNt6)
   H+ [extracellular space] + Hydroquinone [extracellular space] ⇌ H+ [cytosol] + Hydroquinone [cytosol]

32. Inositol transport in via proton symport (INSTt2)
   H+ [extracellular space] + Myo-Inositol [extracellular space] ⇌ H+ [cytosol] + Myo-Inositol [cytosol]
   Genes: WP_091158794.1

33. L-leucine transport via ABC system (LEUabc)
   ATP [cytosol] + H2O [cytosol] + L-Leucine [extracellular space] → ADP [cytosol] + H+ [cytosol] + L-Leucine [cytosol] + Phosphate [cytosol]
   Genes: WP_091155662.1 and WP_091157692.1 and WP_091157704.1 and WP_091160476.1 and WP_091160478.1

34. L malate reversible transport via proton symport (MALt2r)
   H+ [extracellular space] + L-Malate [extracellular space] ⇌ H+ [cytosol] + L-Malate [cytosol]
   Genes: WP_091150655.1

35. Maltose transport via ABC system (MALTabc), EC 3.6.3.19
   ATP [cytosol] + H2O [cytosol] + Maltose [extracellular space] → ADP [cytosol] + H+ [cytosol] + Maltose [cytosol] + Phosphate [cytosol]
   Genes: WP_091151266.1 and WP_091151268.1 and WP_091151270.1

36. MALTHPabc
   ATP [cytosol] + H2O [cytosol] + Maltoheptaose [extracellular space] → ADP [cytosol] + H+ [cytosol] + Maltoheptaose [cytosol] + Phosphate [cytosol]
   Genes: WP_091151266.1 and WP_091151268.1 and WP_091151270.1

37. Magnesium transport in/out via permease (no H+) (MGt5)
   Magnesium [extracellular space] → Magnesium [cytosol]
   Genes: WP_091153630.1 or WP_091159120.1

38. Manganese transport in via proton symport (MNt2)
   H+ [extracellular space] + Mn2+ [extracellular space] → H+ [cytosol] + Mn2+ [cytosol]
   Genes: WP_091158200.1

39. Molybdate transport via ABC system (MOBDabc), EC 3.6.3.29
   ATP [cytosol] + H2O [cytosol] + Molybdate [extracellular space] → ADP [cytosol] + H+ [cytosol] + Molybdate [cytosol] + Phosphate [cytosol]

40. Methanesulfonate transport via ABC system (MSO3abc)
   ATP [cytosol] + H2O [cytosol] + Methanesulfonate [extracellular space] → ADP [cytosol] + H+ [cytosol] + Methanesulfonate [cytosol] + Phosphate [cytosol]

41. Sodium proton antiporter (H:NA is 2) (NAt3_2)
   Sodium [cytosol] + 2 H+ [extracellular space] → 2 H+ [cytosol] + Sodium [extracellular space]
   Genes: WP_091157089.1

42. Nickel transport via ABC system (NIabc), EC 3.6.3.24
   ATP [cytosol] + H2O [cytosol] + Nickel [extracellular space] → ADP [cytosol] + H+ [cytosol] + Nickel [cytosol] + Phosphate [cytosol]
   Genes: WP_091153236.1

43. Nitrite transport in via proton symport, reversible (NO2t2r)
   H+ [extracellular space] + Nitrite [extracellular space] ⇌ H+ [cytosol] + Nitrite [cytosol]

44. Nitrate transport in via proton symport (NO3t2)
   H+ [extracellular space] + Nitrate [extracellular space] → H+ [cytosol] + Nitrate [cytosol]

45. O-antigen unit (O5) translocase (OAO5t3pp)
   H+ [periplasm] + Undecaprenyl diphosphate galactose-rhamnose-mannose-abequose-acetyl [cytosol] → H+ [cytosol] + Undecaprenyl diphosphate galactose-rhamnose-mannose-abequose-acetyl [periplasm]

46. O-antigen unit (O5) translocase (OAO5t3ex)
   Undecaprenyl diphosphate galactose-rhamnose-mannose-abequose-acetyl [periplasm] → Undecaprenyl diphosphate galactose-rhamnose-mannose-abequose-acetyl [extracellular space]

47. Pdima translocase (PDIMAT)
   Phthiocerol dimycocerosate A (Mtb) [cytosol] → Phthiocerol dimycocerosate A (Mtb) [extracellular space]

48. Phosphate transport via ABC system (PIabc), EC 3.6.3.27
   ATP [cytosol] + H2O [cytosol] + Phosphate [extracellular space] → ADP [cytosol] + H+ [cytosol] + 2 Phosphate [cytosol]
   Genes: WP_091157151.1

49. L-proline transport via ABC system (PROabc)
   ATP [cytosol] + H2O [cytosol] + L-Proline [extracellular space] → ADP [cytosol] + H+ [cytosol] + Phosphate [cytosol] + L-Proline [cytosol]
   Genes: WP_091154128.1 and WP_091154848.1 and WP_091154852.1 and WP_091160321.1

50. D-ribose transport via ABC system (RIBabc), EC 3.6.3.17
   ATP [cytosol] + H2O [cytosol] + D-Ribose [extracellular space] → ADP [cytosol] + H+ [cytosol] + Phosphate [cytosol] + D-Ribose [cytosol]
   Genes: WP_091151266.1 and WP_091151268.1 and WP_091151270.1

51. SKMt2
   H+ [extracellular space] + Shikimate [extracellular space] ⇌ H+ [cytosol] + Shikimate [cytosol]
   Genes: WP_091161378.1

52. Sulfate transport in via proton symport (SO4t2)
   H+ [extracellular space] + Sulfate [extracellular space] → H+ [cytosol] + Sulfate [cytosol]
   Genes: WP_091151239.1

53. Spermidine transport via ABC system (SPMDabc), EC 3.6.3.31
   ATP [cytosol] + H2O [cytosol] + Spermidine [extracellular space] → ADP [cytosol] + H+ [cytosol] + Phosphate [cytosol] + Spermidine [cytosol]

54. Sulfur diffusion (St)
   Sulfur [extracellular space] ⇌ Sulfur [cytosol]
   Genes: none (spontaneous)

55. Taurine transport via ABC system (TAURabc), EC 3.6.3.36
   ATP [cytosol] + H2O [cytosol] + Taurine [extracellular space] → ADP [cytosol] + H+ [cytosol] + Phosphate [cytosol] + Taurine [cytosol]

56. Thiamine transport via ABC system (THMabc)
   ATP [cytosol] + H2O [cytosol] + Thiamin [extracellular space] → ADP [cytosol] + H+ [cytosol] + Phosphate [cytosol] + Thiamin [cytosol]

57. L threonine reversible transport via proton symport (THRt2r)
   H+ [extracellular space] + L-Threonine [extracellular space] ⇌ H+ [cytosol] + L-Threonine [cytosol]
   Genes: WP_091162032.1

58. Trehalose  transport via ABC system (TREabc)
   ATP [cytosol] + H2O [cytosol] + Trehalose [extracellular space] → ADP [cytosol] + H+ [cytosol] + Phosphate [cytosol] + Trehalose [cytosol]
   Genes: WP_091151266.1 and WP_091151268.1 and WP_091151270.1

59. Tetradecanoate transport via proton symport (TTDCAt2pp)
   H+ [periplasm] + Tetradecanoate (n-C14:0) [periplasm] → H+ [cytosol] + Tetradecanoate (n-C14:0) [cytosol]
   Genes: WP_091158970.1

60. Uracil transport in via proton symport (URAt2)
   H+ [extracellular space] + Uracil [extracellular space] → H+ [cytosol] + Uracil [cytosol]
   Genes: WP_091158055.1

61. D-xylose transport via ABC system (XYLabc)
   ATP [cytosol] + H2O [cytosol] + D-Xylose [extracellular space] → ADP [cytosol] + H+ [cytosol] + Phosphate [cytosol] + D-Xylose [cytosol]
   Genes: (WP_091151266.1 and WP_091151268.1 and WP_091151270.1) or (WP_091161058.1 and WP_091161060.1 and WP_091161062.1)

62. Copper transport via ABC system (Cuabc), EC 3.6.3.4
   ATP [cytosol] + H2O [cytosol] + Cu2+ [extracellular space] → ADP [cytosol] + Cu2+ [cytosol] + H+ [cytosol] + Phosphate [cytosol]
   Genes: WP_091151822.1

63. Copper export via ATPase (Cut1), EC 3.6.3.4
   ATP [cytosol] + Cu2+ [cytosol] + H2O [cytosol] → ADP [cytosol] + H+ [cytosol] + Phosphate [cytosol] + Cu2+ [extracellular space]
   Genes: WP_091151822.1 or WP_091151826.1 or WP_091160973.1

64. Potassium ABC transporter (Kabc), EC 3.6.3.12
   ATP [cytosol] + H2O [cytosol] + Potassium [extracellular space] → ADP [cytosol] + H+ [cytosol] + Potassium [cytosol] + Phosphate [cytosol]
   Genes: WP_091159678.1 and WP_091159681.1 and WP_091159684.1

65. NAKtr
   Potassium [cytosol] + Sodium [extracellular space] → Sodium [cytosol] + Potassium [extracellular space]
   Genes: WP_091150392.1

66. Potassium transport via uniport (facilitated diffusion) (Kt1)
   Potassium [extracellular space] → Potassium [cytosol]
   Genes: WP_091159502.1

67. Zinc transport out via antiport (ZN2t4)
   Zinc [cytosol] + H+ [extracellular space] + Potassium [extracellular space] → H+ [cytosol] + Potassium [cytosol] + Zinc [extracellular space]
   Genes: WP_091160066.1

68. Zinc transport via ABC system (ZNabc), EC 3.6.3.5
   ATP [cytosol] + H2O [cytosol] + Zinc [extracellular space] → ADP [cytosol] + H+ [cytosol] + Phosphate [cytosol] + Zinc [cytosol]

Genes: WP_091162031.1, WP_091154128.1, WP_091154848.1, WP_091154852.1, WP_091160321.1, WP_091153630.1, WP_091158206.1, WP_091159973.1, WP_091151822.1, WP_091151826.1, WP_091160973.1, WP_091158970.1, WP_091152245.1, WP_091160494.1, WP_091160031.1, WP_091157541.1, WP_091150655.1, WP_091151266.1, WP_091151268.1, WP_091151270.1, WP_091150853.1, WP_091151300.1, WP_091151302.1, WP_091151304.1, WP_091151307.1, WP_091157369.1, WP_091161881.1, WP_091160675.1, WP_091158230.1, WP_091158329.1, WP_091158794.1, WP_091159678.1, WP_091159681.1, WP_091159684.1, WP_091159502.1, WP_091155662.1, WP_091157692.1, WP_091157704.1, WP_091160476.1, WP_091160478.1, WP_091159120.1, WP_091158200.1, WP_091150392.1, WP_091157089.1, WP_091153236.1, WP_091157151.1, WP_091161378.1, WP_091151239.1, WP_091162032.1, WP_091158055.1, WP_091161058.1, WP_091161060.1, WP_091161062.1, WP_091160066.1